16bestgem Fucus serratus MALE: very long chain fatty acid biosynthesis I
Organism: Fucus serratus
4 reactions and 20 genes.

1. very-long-chain 3-hydroxyacyl-CoA dehydratase
   a very-long-chain (3R)-3-hydroxyacyl-CoA => a very-long-chain (2E)-2-enoyl-CoA + H2O  (cytosol)
   Genes: (F_serratus_M_contig101_199_1) or (F_serratus_M_contig1831_5140_1 and F_serratus_M_contig552_15772_1) or (F_serratus_M_contig1831_5140_1) or (F_serratus_M_contig1320_2396_1 and F_serratus_M_contig387_12119_1)

2. very-long-chain enoyl-CoA reductase
   a very-long-chain (2E)-2-enoyl-CoA + NADPH + H+ => a very-long-chain 2,3,4-saturated fatty acyl CoA + NADP+  (cytosol)
   Genes: (F_serratus_M_contig408_12616_1) or (F_serratus_M_contig465_14014_1)

3. very-long-chain 3-ketoacyl-CoA synthase
   malonyl-CoA + a very-long-chain 2,3,4-saturated fatty acyl CoA => a very-long-chain oxoacyl-CoA + CO2 + CoA  (cytosol)
   Genes: (F_serratus_M_contig438_13398_1) or (F_serratus_M_contig850_19905_1) or (F_serratus_M_contig71_18302_1) or (F_serratus_M_contig350_11218_1) or (F_serratus_M_contig1211_1669_1) or (F_serratus_M_contig2286_7149_1) or (F_serratus_M_contig244_7765_1) or (F_serratus_M_contig2286_7148_1 and F_serratus_M_contig2286_7149_1 and F_serratus_M_contig974_21062_1) or (F_serratus_M_contig5182_15174_1)

4. 3-oxo-behenoyl-CoA reductase
   a very-long-chain oxoacyl-CoA + NADPH + H+ => a very-long-chain (3R)-3-hydroxyacyl-CoA + NADP+  (cytosol)
   Genes: (F_serratus_M_contig201_6047_1) or (F_serratus_M_contig569_16026_1) or (F_serratus_M_contig1007_166_1)